cell > cycle > peptidylprolyl isomerase;cell > cycle;protein > folding > immunophilins (IMM)
Chlamydomonas reinhardtii, MapMan bin assignment (MapMan 3, JGI v5.5)

Parent bin: cell > cycle > peptidylprolyl isomerase;cell > cycle;protein > folding
Child terms with annotated genes: cell > cycle > peptidylprolyl isomerase;cell > cycle;protein > folding > immunophilins (IMM) > cyclophilins (1)

cell > cycle > peptidylprolyl isomerase;cell > cycle;protein > folding > immunophilins (IMM) > cyclophilins (1):
CHLRE_11g479850v5
